Chorismate biosynthesis in Phytophthora fragariae

Class: Metabolic intermediate biosynthesis. Proteins placed by automatic annotation (unreviewed entries).

Sub-pathway: chorismate from D-erythrose 4-phosphate and phosphoenolpyruvate
Step 1 of 7: 3-deoxy-7-phosphoheptulonate synthase (EC 2.5.1.54). Genes: PF005_g14021 (A0A6A3TSS5)
  D-erythrose 4-phosphate + phosphoenolpyruvate + H2O = 7-phospho-2-dehydro-3-deoxy-D-arabino-heptonate + phosphate [RHEA:14717]
Step 6 of 7: 3-phosphoshikimate 1-carboxyvinyltransferase (EC 2.5.1.19); 3-dehydroquinate synthase (EC 4.2.3.4); 3-dehydroquinate dehydratase (EC 4.2.1.10); shikimate dehydrogenase (NADP(+)) (EC 1.1.1.25); shikimate kinase (EC 2.7.1.71). Genes: PF005_g21716 (A0A6A3WFV0)
  3-phosphoshikimate + phosphoenolpyruvate = 5-O-(1-carboxyvinyl)-3-phosphoshikimate + phosphate [RHEA:21256]
  7-phospho-2-dehydro-3-deoxy-D-arabino-heptonate = 3-dehydroquinate + phosphate [RHEA:21968]
  3-dehydroquinate = 3-dehydroshikimate + H2O [RHEA:21096]
  shikimate + NADP(+) = 3-dehydroshikimate + NADPH + H(+) [RHEA:17737]
  shikimate + ATP = 3-phosphoshikimate + ADP + H(+) [RHEA:13121]
Step 7 of 7: chorismate synthase (EC 4.2.3.5). Genes: PF005_g16130 (A0A6A4DK11)
  5-O-(1-carboxyvinyl)-3-phosphoshikimate = chorismate + phosphate [RHEA:21020]
